# O-Antigen repeat unit biosynthesis - Streptosporangium roseum
KEGG pathway sro00542
Organism: Streptosporangium roseum (Prokaryotes > Bacteria > Actinomycetota > Streptosporangium)
The steps and any description are KEGG's general ones. This genome's genes are matched to them by orthology.
Class: Metabolism > Glycan biosynthesis and metabolism

## Genes
Sros_1662: glycosyltransferase [K02851; EC 2.7.8.33, 2.7.8.35]
Sros_6508: glycosyl transferase [K02851; EC 2.7.8.33, 2.7.8.35]
